Terpenoid backbone biosynthesis in Saccharomyces eubayanus
Subsystem of ecModel (Yeast-Species-GEMs, ec_Saccharomyces_eubayanus_GEM), a genome-scale metabolic model of Saccharomyces eubayanus. It holds 44 reactions and 14 genes.

- isopentenyl diphosphate + pentaprenyl diphosphate → diphosphate + hexaprenyl diphosphate in the mitochondrion. trans-pentaprenyltranstransferase (EC 2.5.1.-), encoded by A0A0L8RN23_SACEU.
- 2 acetyl-CoA → acetoacetyl-CoA + CoA in the cytoplasm. acetyl-CoA C-acetyltransferase (EC 2.3.1.9), encoded by A0A0L8RA19_SACEU.
- acetoacetyl-CoA + CoA → 2 acetyl-CoA in the cytoplasm. acetyl-CoA C-acetyltransferase (reversible) (EC 2.3.1.9), encoded by A0A0L8RA19_SACEU.
- acetoacetyl-CoA + acetyl-CoA + H2O + 0.0041646 prot_A0A0L8RCR8 → 3-hydroxy-3-methylglutaryl-CoA + CoA + H+ in the cytoplasm. hydroxymethylglutaryl CoA synthase (No1), encoded by A0A0L8RCR8_SACEU.
- 3-hydroxy-3-methylglutaryl-CoA + 2 H+ + 2 NADPH → pmet_r_0558 in the cytoplasm. hydroxymethylglutaryl CoA reductase (arm), encoded by A0A0L8RDJ9_SACEU or A0A0L8RFE2_SACEU.
- pmet_r_0558 + 0.012077 prot_A0A0L8RDJ9 → (R)-mevalonate + CoA + 2 NADP(+) in the cytoplasm. hydroxymethylglutaryl CoA reductase (No1), encoded by A0A0L8RDJ9_SACEU.
- (R)-mevalonate + ATP + 1.2684e-05 prot_A0A0L8RDM3 → (R)-5-phosphomevalonic acid + ADP + H+ in the cytoplasm. mevalonate kinase (atp) (No1), encoded by A0A0L8RDM3_SACEU.
- (R)-5-phosphomevalonic acid + ATP → (R)-5-diphosphomevalonic acid + ADP in the cytoplasm. phosphomevalonate kinase (EC 2.7.4.2), encoded by A0A0L8RDN3_SACEU.
- (R)-5-diphosphomevalonic acid + ATP + 5.6689e-05 prot_A0A0L8RCM4 → ADP + CO2 + isopentenyl diphosphate + phosphate in the cytoplasm. mevalonate pyrophoshate decarboxylase (No1), encoded by A0A0L8RCM4_SACEU.
- isopentenyl diphosphate + prenyl diphosphate(3-) → diphosphate + geranyl diphosphate in the cytoplasm. dimethylallyltranstransferase (EC 2.5.1.1, 2.5.1.10), encoded by A0A0L8RG96_SACEU.
- geranyl diphosphate + isopentenyl diphosphate → farnesyl diphosphate + diphosphate in the cytoplasm. geranyltranstransferase (EC 2.5.1.1, 2.5.1.10), encoded by A0A0L8RG96_SACEU.
- farnesyl diphosphate + isopentenyl diphosphate → geranylgeranyl diphosphate + diphosphate in the cytoplasm. farnesyltranstransferase (EC 2.5.1.-, 2.5.1.1, 2.5.1.10, 2.5.1.29), encoded by A0A0L8R9Y6_SACEU.
- isopentenyl diphosphate → prenyl diphosphate(3-) in the cytoplasm. isopentenyl-diphosphate D-isomerase (EC 5.3.3.2), encoded by A0A0L8R9S9_SACEU.
- prenyl diphosphate(3-) → isopentenyl diphosphate in the cytoplasm. isopentenyl-diphosphate D-isomerase (reversible) (EC 5.3.3.2), encoded by A0A0L8R9S9_SACEU.
- (R)-mevalonate + CTP + 1.2684e-05 prot_A0A0L8RDM3 → (R)-5-phosphomevalonic acid + CDP + H+ in the cytoplasm. mevalonate kinase (ctp) (No1), encoded by A0A0L8RDM3_SACEU.
- (R)-mevalonate + GTP + 1.2684e-05 prot_A0A0L8RDM3 → (R)-5-phosphomevalonic acid + GDP + H+ in the cytoplasm. mevalonate kinase (gtp) (No1), encoded by A0A0L8RDM3_SACEU.
- (R)-mevalonate + UTP + 1.2684e-05 prot_A0A0L8RDM3 → (R)-5-phosphomevalonic acid + H+ + UDP in the cytoplasm. mevalonate kinase (UTP) (No1), encoded by A0A0L8RDM3_SACEU.
- pmet_r_0558 + 0.012077 prot_A0A0L8RFE2 → (R)-mevalonate + CoA + 2 NADP(+) in the cytoplasm. hydroxymethylglutaryl CoA reductase (No2), encoded by A0A0L8RFE2_SACEU.
- 2 acetyl-CoA → acetoacetyl-CoA + CoA in the mitochondrion. acetyl-CoA C-acetyltransferase (EC 2.3.1.9), encoded by A0A0L8RA19_SACEU.
- acetoacetyl-CoA + CoA → 2 acetyl-CoA in the mitochondrion. acetyl-CoA C-acetyltransferase (reversible) (EC 2.3.1.9), encoded by A0A0L8RA19_SACEU.
- acetoacetyl-CoA [mitochondrion] + acetyl-CoA [mitochondrion] + H2O [mitochondrion] + 0.0041646 prot_A0A0L8RCR8 [cytoplasm] → 3-hydroxy-3-methylglutaryl-CoA [mitochondrion] + CoA [mitochondrion] + H+ [mitochondrion]. hydroxymethylglutaryl CoA synthase (No1), encoded by A0A0L8RCR8_SACEU.
- 4-hydroxybenzoate + nonaprenyl diphosphate → diphosphate + 2 H+ + nonaprenyl 4-hydroxybenzoate in the cytoplasm. CAAX farnesyltransferase (EC 2.5.1.58), encoded by A0A0L8RLG5_SACEU and A0A0L8RFS2_SACEU.
- diphosphate + 2 H+ + nonaprenyl 4-hydroxybenzoate → 4-hydroxybenzoate + nonaprenyl diphosphate in the cytoplasm. CAAX farnesyltransferase (reversible) (EC 2.5.1.58), encoded by A0A0L8RLG5_SACEU and A0A0L8RFS2_SACEU.
- farnesyl diphosphate [lipid particle] + isopentenyl diphosphate [lipid particle] + 8.4175e-05 prot_A0A0L8RN06 [cytoplasm] → diphosphate [lipid particle] + geranylgeranyl diphosphate [lipid particle]. cis-prenyltransferase step 01 (No1), encoded by A0A0L8RN06_SACEU.
- geranylgeranyl diphosphate [lipid particle] + isopentenyl diphosphate [lipid particle] + 0.00081699 prot_A0A0L8RN06 [cytoplasm] → diphosphate [lipid particle] + pentaprenyl diphosphate [lipid particle]. cis-prenyltransferase step 02 (No1), encoded by A0A0L8RN06_SACEU.
- isopentenyl diphosphate [lipid particle] + pentaprenyl diphosphate [lipid particle] + 0.0075075 prot_A0A0L8RN06 [cytoplasm] → diphosphate [lipid particle] + hexaprenyl diphosphate [lipid particle]. cis-prenyltransferase step 03 (No1), encoded by A0A0L8RN06_SACEU.
- hexaprenyl diphosphate [lipid particle] + isopentenyl diphosphate [lipid particle] + 0.0075075 prot_A0A0L8RN06 [cytoplasm] → diphosphate [lipid particle] + heptaprenyl diphosphate [lipid particle]. cis-prenyltransferase step 04 (No1), encoded by A0A0L8RN06_SACEU.
- heptaprenyl diphosphate [lipid particle] + isopentenyl diphosphate [lipid particle] + 0.0075075 prot_A0A0L8RN06 [cytoplasm] → diphosphate [lipid particle] + octaprenyl diphosphate [lipid particle]. cis-prenyltransferase step 05 (No1), encoded by A0A0L8RN06_SACEU.
- isopentenyl diphosphate [lipid particle] + octaprenyl diphosphate [lipid particle] + 0.0075075 prot_A0A0L8RN06 [cytoplasm] → diphosphate [lipid particle] + nonaprenyl diphosphate [lipid particle]. cis-prenyltransferase step 06 (No1), encoded by A0A0L8RN06_SACEU.
- isopentenyl diphosphate [lipid particle] + nonaprenyl diphosphate [lipid particle] + 0.0075075 prot_A0A0L8RN06 [cytoplasm] → decaprenyl diphosphate [lipid particle] + diphosphate [lipid particle]. cis-prenyltransferase step 07 (No1), encoded by A0A0L8RN06_SACEU.
- decaprenyl diphosphate [lipid particle] + isopentenyl diphosphate [lipid particle] + 0.0075075 prot_A0A0L8RN06 [cytoplasm] → diphosphate [lipid particle] + undecaprenyl diphosphate [lipid particle]. cis-prenyltransferase step 08 (No1), encoded by A0A0L8RN06_SACEU.
- isopentenyl diphosphate [lipid particle] + undecaprenyl diphosphate [lipid particle] + 0.0075075 prot_A0A0L8RN06 [cytoplasm] → diphosphate [lipid particle] + dodecaprenyl diphosphate [lipid particle]. cis-prenyltransferase step 09 (No1), encoded by A0A0L8RN06_SACEU.
- dodecaprenyl diphosphate [lipid particle] + isopentenyl diphosphate [lipid particle] + 0.0075075 prot_A0A0L8RN06 [cytoplasm] → diphosphate [lipid particle] + tridecaprenyl diphosphate [lipid particle]. cis-prenyltransferase step 10 (No1), encoded by A0A0L8RN06_SACEU.
- isopentenyl diphosphate [lipid particle] + tridecaprenyl diphosphate [lipid particle] + 0.0075075 prot_A0A0L8RN06 [cytoplasm] → diphosphate [lipid particle] + tetradecaprenyl diphosphate [lipid particle]. cis-prenyltransferase step 11 (No1), encoded by A0A0L8RN06_SACEU.
- isopentenyl diphosphate [lipid particle] + tetradecaprenyl diphosphate [lipid particle] + 0.0075075 prot_A0A0L8RN06 [cytoplasm] → diphosphate [lipid particle] + pentadecaprenyl diphosphate [lipid particle]. cis-prenyltransferase step 12 (No1), encoded by A0A0L8RN06_SACEU.
- isopentenyl diphosphate [lipid particle] + pentadecaprenyl diphosphate [lipid particle] + 0.0075075 prot_A0A0L8RN06 [cytoplasm] → diphosphate [lipid particle] + hexadecaprenyl diphosphate [lipid particle]. cis-prenyltransferase step 13 (No1), encoded by A0A0L8RN06_SACEU.
- hexadecaprenyl diphosphate [lipid particle] + isopentenyl diphosphate [lipid particle] + 0.0075075 prot_A0A0L8RN06 [cytoplasm] → diphosphate [lipid particle] + heptadecaprenyl diphosphate [lipid particle]. cis-prenyltransferase step 14 (No1), encoded by A0A0L8RN06_SACEU.
- heptadecaprenyl diphosphate [lipid particle] + isopentenyl diphosphate [lipid particle] + 0.0075075 prot_A0A0L8RN06 [cytoplasm] → diphosphate [lipid particle] + octadecaprenyl diphosphate [lipid particle]. cis-prenyltransferase step 15 (No1), encoded by A0A0L8RN06_SACEU.
- isopentenyl diphosphate [lipid particle] + octadecaprenyl diphosphate [lipid particle] + 0.0075075 prot_A0A0L8RN06 [cytoplasm] → diphosphate [lipid particle] + nonadecaprenyl diphosphate [lipid particle]. cis-prenyltransferase step 16 (No1), encoded by A0A0L8RN06_SACEU.
- isopentenyl diphosphate [lipid particle] + nonadecaprenyl diphosphate [lipid particle] + 0.0075075 prot_A0A0L8RN06 [cytoplasm] → diphosphate [lipid particle] + icosaprenyl diphosphate [lipid particle]. cis-prenyltransferase step 17 (No1), encoded by A0A0L8RN06_SACEU.
- icosaprenyl diphosphate [lipid particle] + isopentenyl diphosphate [lipid particle] + 0.0075075 prot_A0A0L8RN06 [cytoplasm] → diphosphate [lipid particle] + henicosaprenyl diphosphate [lipid particle]. cis-prenyltransferase step 18 (No1), encoded by A0A0L8RN06_SACEU.
- henicosaprenyl diphosphate [lipid particle] + isopentenyl diphosphate [lipid particle] + 0.0075075 prot_A0A0L8RN06 [cytoplasm] → diphosphate [lipid particle] + docosaprenyl diphosphate [lipid particle]. cis-prenyltransferase step 19 (No1), encoded by A0A0L8RN06_SACEU.
- diphosphate [lipid particle] + octadecaprenyl diphosphate [lipid particle] + 8.4175e-05 prot_A0A0L8RN06 [cytoplasm] → heptadecaprenyl diphosphate [lipid particle] + isopentenyl diphosphate [lipid particle]. cis-prenyltransferase step 15 (reversible) (No1), encoded by A0A0L8RN06_SACEU.
- diphosphate [lipid particle] + heptadecaprenyl diphosphate [lipid particle] + 8.4175e-05 prot_A0A0L8RN06 [cytoplasm] → hexadecaprenyl diphosphate [lipid particle] + isopentenyl diphosphate [lipid particle]. cis-prenyltransferase step 14 (reversible) (No1), encoded by A0A0L8RN06_SACEU.

Genes: A0A0L8RA19_SACEU, A0A0L8RLG5_SACEU, A0A0L8RFS2_SACEU, A0A0L8RG96_SACEU, A0A0L8R9Y6_SACEU, A0A0L8R9S9_SACEU, A0A0L8RDN3_SACEU, A0A0L8RN23_SACEU, A0A0L8RN06_SACEU, A0A0L8RDJ9_SACEU, A0A0L8RFE2_SACEU, A0A0L8RCR8_SACEU, A0A0L8RDM3_SACEU, A0A0L8RCM4_SACEU